MapMan bin: Vesicle trafficking > Golgi-ER retrograde trafficking > Coat protein I (COPI) coatomer machinery > coat protein complex > cargo adaptor F-subcomplex > subunit beta
Species: Oryza sativa ssp. indica
Database: MapMan bin assignment (PLAZA 5.0)
Identifier: 22.2.1.1.4.1
Parent bin: Vesicle trafficking > Golgi-ER retrograde trafficking > Coat protein I (COPI) coatomer machinery > coat protein complex > cargo adaptor F-subcomplex

Genes assigned to this bin (2):
- OsR498G0100676000.01
- OsR498G1119497200.01
